Tetrahydrofolate biosynthesis in Aliidiomarina shirensis

Class: Cofactor biosynthesis. Proteins placed by automatic annotation (unreviewed entries).

Sub-pathway: 2-amino-4-hydroxy-6-hydroxymethyl-7,8-dihydropteridine diphosphate from 7,8-dihydroneopterin triphosphate
Step 3 of 4: dihydroneopterin aldolase (EC 4.1.2.25); 7,8-dihydroneopterin epimerase (EC 5.1.99.8). Genes: folB (CWE13_12195, A0A432WKX1)
  7,8-dihydroneopterin = 6-hydroxymethyl-7,8-dihydropterin + glycolaldehyde [RHEA:10540]
  7,8-dihydroneopterin = 7,8-dihydromonapterin [RHEA:45328]

Sub-pathway: 7,8-dihydrofolate from 2-amino-4-hydroxy-6-hydroxymethyl-7,8-dihydropteridine diphosphate and 4-aminobenzoate
Step 1 of 2: dihydropteroate synthase (EC 2.5.1.15). Genes: folP (CWE13_03660, A0A432WY91)
  (7,8-dihydropterin-6-yl)methyl diphosphate + 4-aminobenzoate = 7,8-dihydropteroate + diphosphate [RHEA:19949]
Step 2 of 2: tetrahydrofolate synthase (EC 6.3.2.17); dihydrofolate synthase (EC 6.3.2.12). Genes: CWE13_03960 (A0A432WYH3)
  (6S)-5,6,7,8-tetrahydrofolyl-(gamma-L-Glu)(n) + L-glutamate + ATP = (6S)-5,6,7,8-tetrahydrofolyl-(gamma-L-Glu)(n+1) + ADP + phosphate + H(+) [RHEA:10580]
  7,8-dihydropteroate + L-glutamate + ATP = 7,8-dihydrofolate + ADP + phosphate + H(+) [RHEA:23584]
  (6R)-5,10-methylenetetrahydrofolyl-(gamma-L-Glu)(n) + L-glutamate + ATP = (6R)-5,10-methylenetetrahydrofolyl-(gamma-L-Glu)(n+1) + ADP + phosphate + H(+) [RHEA:51912]
  10-formyltetrahydrofolyl-(gamma-L-Glu)(n) + L-glutamate + ATP = 10-formyltetrahydrofolyl-(gamma-L-Glu)(n+1) + ADP + phosphate + H(+) [RHEA:51904]

Sub-pathway: 5,6,7,8-tetrahydrofolate from 7,8-dihydrofolate
Step 1 of 1: dihydrofolate reductase (EC 1.5.1.3). Genes: CWE13_05805 (A0A432WUM8)
  (6S)-5,6,7,8-tetrahydrofolate + NADP(+) = 7,8-dihydrofolate + NADPH + H(+) [RHEA:15009]

Not placed at a step:
Other members. Genes: folK (CWE13_12190, A0A432WKP6), folK (CWE13_10100, A0A432WR52), CWE13_04260 (A0A432WTU8)
